# Lipid metabolism > sphingolipid biosynthesis > serine C-palmitoyltransferase complex > small regulatory subunit ssSPT

Organism: Malus domestica
Source: MapMan bin assignment (PLAZA 5.0)

Genes assigned to this bin (2):
- MD03G1065900
- MD11G1070700

Identifier: 5.4.1.3
Parent bin: Lipid metabolism > sphingolipid biosynthesis > serine C-palmitoyltransferase complex
